# Calb1
Organism: Rattus norvegicus (translated from human by orthology)
Identifier: A0A8I6GCE9

Regulation collected from pathway and interaction resources:
Signalling regulators without a cited paper, each activates Calb1: Cck [Wang]
A6KC47 induces transcription of Calb1 [KEGG, TRRUST, DoRothEA confidence A; PMID 1317496]
Binding partners, no direction known: Esr1 [KEGG]; Ikbkg [InnateDB, IntAct, Lit-BM-17; PMID 20098747]; Ranbp9 [HPRD, Lit-BM-17; PMID 12684061]; Trpv6 [HPRD, SPIKE; PMID 16763551]